N(7)-methylguanine-tRNA biosynthesis in Urocitellus parryii

Class: tRNA modification. Proteins placed by automatic annotation (unreviewed entries).

Member: tRNA (guanine(46)-N(7))-methyltransferase (EC 2.1.1.33). Genes: METTL1 (A0A8D2I7J1)
  guanosine(46) in tRNA + S-adenosyl-L-methionine = N(7)-methylguanosine(46) in tRNA + S-adenosyl-L-homocysteine [RHEA:42708]
Other members. Genes: WDR4 (A0A8D2GTW8)
